Organism: Lupinus albus
Source: MapMan bin assignment (PLAZA 5.0)

Genes assigned to this bin (1):
- Lalb_Chr20g0123381

MapMan bin: Cell cycle organisation > mitosis and meiosis > chromosome segregation > kinetochore proteins > NDC80 outer kinetochore complex > component NDC80
Identifier: 13.3.2.3.2.1
Parent bin: Cell cycle organisation > mitosis and meiosis > chromosome segregation > kinetochore proteins > NDC80 outer kinetochore complex
